Organism: Erigeron canadensis
Source: MapMan bin assignment (PLAZA 5.0)

Genes assigned to this bin (7):
ECA232G0080, ECA238G1376, ECA238G4218, ECA246G2631, ECA246G5342, ECA247G1592, ECA247G2450

MapMan bin: Protein homeostasis > ubiquitin-proteasome system > ubiquitin-fold protein conjugation > MUB conjugation > ubiquitin-fold protein (MUB)
Identifier: 19.2.2.5.1
Parent bin: Protein homeostasis > ubiquitin-proteasome system > ubiquitin-fold protein conjugation > MUB conjugation
